Pathway: lysine degradation pathway
Species: Chlorocebus sabaeus
Database: Rat Genome Database Pathway Ontology annotations
Description: Those metabolic reactions involved in the degradation of lysine. In mammals, lysine is metabolized to acetyl-CoA. A derivative of lysine, allysine, is used in the production of elastin and collagen.
Identifier: PW:0000073
Parent terms: is a amino acid metabolic pathway (KEGG)
Evidence codes: ISO sequence orthology

Genes annotated directly: ISO from SMPDB (13):
- AADAT (aminoadipate aminotransferase)
- AASS (aminoadipate-semialdehyde synthase)
- ACAT1 (acetyl-CoA acetyltransferase 1)
- ALDH7A1 (aldehyde dehydrogenase 7 family member A1)
- DHTKD1 (dehydrogenase E1 and transketolase domain containing 1)
- DLD (dihydrolipoamide dehydrogenase)
- DLST (dihydrolipoamide S-succinyltransferase)
- ECHS1 (enoyl-CoA hydratase, short chain 1)
- GCDH (glutaryl-CoA dehydrogenase)
- HADH (hydroxyacyl-CoA dehydrogenase)
- PIPOX (pipecolic acid and sarcosine oxidase)
- SLC25A2 (solute carrier family 25 member 2)
- SLC7A2 (solute carrier family 7 member 2)
